UDP-alpha-D-glucuronate biosynthesis in Mycolicibacterium duvalii

Class: Nucleotide-sugar biosynthesis. Proteins placed by automatic annotation (unreviewed entries).

Sub-pathway: UDP-alpha-D-glucuronate from UDP-alpha-D-glucose
Step 1 of 1: UDP-glucose 6-dehydrogenase (EC 1.1.1.22). Genes: MDUV_28640 (A0A7I7K333), MDUV_39290 (A0A7I7K6C3)
  UDP-alpha-D-glucose + 2 NAD(+) + H2O = UDP-alpha-D-glucuronate + 2 NADH + 3 H(+) [RHEA:23596]
